L-phenylalanine biosynthesis in Paraburkholderia lycopersici

Class: Amino-acid biosynthesis. Proteins placed by automatic annotation (unreviewed entries).

Sub-pathway: phenylpyruvate from prephenate
Step 1 of 1: prephenate dehydratase (EC 4.2.1.51); chorismate mutase (EC 5.4.99.5). Genes: SAMN05421548_13022 (A0A1G6ZE84)
  prephenate + H(+) = 3-phenylpyruvate + CO2 + H2O [RHEA:21648]
  chorismate = prephenate [RHEA:13897]
